L-cysteine biosynthesis in Haloplanus rubicundus

Class: Amino-acid biosynthesis. Proteins placed by automatic annotation (unreviewed entries).

Other members. Genes: DU500_02370 (A0A345DZJ5)
